A KEGG organism pathway
Organism: Neogale vison (American mink) (Eukaryotes > Animals > Mammals > Carnivora)
Derived from the reference map by orthology, which does not show that the pathway is active here.

[Genes]
* ATP4A (122911556): potassium-transporting ATPase alpha chain 1 [K01542; EC 7.2.2.19]
* ATP4B (122907905): potassium-transporting ATPase subunit beta [K01543; EC 7.2.2.19]
* ATP6V1A (122908514): V-type proton ATPase catalytic subunit A isoform X1 [K02145; EC 7.1.2.2]
* ATP6V0D2 (122904469): V-type proton ATPase subunit d 2 [K02146]
* ATP6V0D1 (122911344): V-type proton ATPase subunit d 1 [K02146]
* ATP6V1B2 (122889801): V-type proton ATPase subunit B, brain isoform [K02147]
* ATP6V1B1 (122914969): V-type proton ATPase subunit B, kidney isoform [K02147]
* ATP6V1C1 (122904383): V-type proton ATPase subunit C 1 [K02148]
* ATP6V1C2 (122915312): V-type proton ATPase subunit C 2 isoform X1 [K02148]
* ATP6V1D (122893968): V-type proton ATPase subunit D [K02149]
* ATP6V1E1 (122892368): V-type proton ATPase subunit E 1 [K02150]
* ATP6V1E2 (122915667): V-type proton ATPase subunit E 2 [K02150]
* ATP6V1F (122905049): V-type proton ATPase subunit F [K02151]
* 122910634: V-type H+-transporting ATPase subunit G [K02152]
* ATP6V1G2 (122911818): V-type proton ATPase subunit G 2 [K02152]
* ATP6V1G1 (122917319): V-type proton ATPase subunit G 1 [K02152]
* ATP6V1G3 (122918172): V-type proton ATPase subunit G 3 [K02152]
* ATP6V0E1 (122892720): V-type proton ATPase subunit e 1 [K02153]
* 122900776: V-type H+-transporting ATPase subunit e [K02153]
* 122903946: V-type H+-transporting ATPase subunit e [K02153]
* ATP6V0E2 (122905196): V-type proton ATPase subunit e 2 [K02153]
* ATP6V0A2 (122903080): V-type proton ATPase 116 kDa subunit a2 [K02154]
* ATP6V0A4 (122905114): V-type proton ATPase 116 kDa subunit a [K02154]
* ATP6V0A1 (122906193): V-type proton ATPase 116 kDa subunit a1 isoform X1 [K02154]
* 122906194: V-type H+-transporting ATPase subunit a [K02154]
* TCIRG1 (122913200): V-type proton ATPase 116 kDa subunit a3 [K02154]
* ATP6V0C (122895567): V-type proton ATPase 16 kDa proteolipid subunit [K02155]
* SLC4A1 (122907580): band 3 anion transport protein [K06573]
* SLC12A7 (122896270): solute carrier family 12 member 7 isoform X1 [K13627]
* CA2 (122904470): carbonic anhydrase 2 [K18245; EC 4.2.1.1]

This pathway is Collecting duct acid secretion - Neogale vison (American mink).
KEGG pathway nvs04966
Class: Organismal Systems > Excretory system
